L-leucine biosynthesis in Massilia violaceinigra

Class: Amino-acid biosynthesis. Proteins placed by automatic annotation (unreviewed entries).

Sub-pathway: L-leucine from 3-methyl-2-oxobutanoate
Step 1 of 4: 2-isopropylmalate synthase (EC 2.3.3.13). Genes: leuA (CR152_17510, A0A2D2DMD7), leuA (CR152_28385, A0A2D2DSN3)
  3-methyl-2-oxobutanoate + acetyl-CoA + H2O = (2S)-2-isopropylmalate + CoA + H(+) [RHEA:21524]
Step 2 of 4: 3-isopropylmalate dehydratase (EC 4.2.1.33). Genes: leuD (CR152_16290, A0A2D2DLQ6), leuC (CR152_16280, A0A2D2DLS5)
  (2R,3S)-3-isopropylmalate = (2S)-2-isopropylmalate [RHEA:32287]
Step 3 of 4: 3-isopropylmalate dehydrogenase (EC 1.1.1.85). Genes: leuB (CR152_16295, A0A2D2DLQ9)
  (2R,3S)-3-isopropylmalate + NAD(+) = 4-methyl-2-oxopentanoate + CO2 + NADH [RHEA:32271]
